A KEGG organism pathway
Organism: Azospirillum ramasamyi (Prokaryotes > Bacteria > Alphaproteobacteria > Azospirillum)
Derived from the reference map by orthology, which does not show that the pathway is active here.

Reactions
5-Aminopentanoate <=> 5-Oxopentanoate. 5-Aminopentanoate + 2-Oxoglutarate <=> 5-Oxopentanoate + L-Glutamate (R02274, EC 2.6.1.48). Catalysed by 4-aminobutyrate aminotransferase / (S)-3-amino-2-methylpropionate transaminase / 5-aminovalerate transaminase: gabT (DM194_17780).
5-Oxopentanoate <=> Glutarate. 5-Oxopentanoate + NAD+ + H2O <=> Glutarate + NADH + H+ (R02401, EC 1.2.1.20). Catalysed by succinate-semialdehyde dehydrogenase / glutarate-semialdehyde dehydrogenase: DM194_17785.
Glutarate => Glutaryl-CoA. Glutarate + Succinyl-CoA <=> Glutaryl-CoA + Succinate (R13035, EC 2.8.3.-). Catalysed by glutaryl-CoA transferase: DM194_17775.
Glutaryl-CoA => Crotonoyl-CoA. Glutaryl-CoA + Electron-transferring flavoprotein <=> Crotonoyl-CoA + Reduced electron-transferring flavoprotein + CO2 (R02488, EC 1.3.8.6). Catalysed by glutaryl-CoA dehydrogenase: DM194_24120.
Crotonoyl-CoA => (S)-3-Hydroxybutanoyl-CoA. (S)-3-Hydroxybutanoyl-CoA <=> Crotonoyl-CoA + H2O (R03026, EC 4.2.1.17). Catalysed by enoyl-CoA hydratase: DM194_12455.
Acetoacetyl-CoA => Acetyl-CoA. 2 Acetyl-CoA <=> CoA + Acetoacetyl-CoA (R00238, EC 2.3.1.9). Catalysed by acetyl-CoA C-acetyltransferase: DM194_19325, DM194_17015, DM194_08800, DM194_14530.
L-Lysine <=> D-Lysine (R00460, EC 5.1.1.10). Catalysed by amino-acid racemase: DM194_19090.
Delta1-Piperideine-2-carboxylate => L-Pipecolate. L-Pipecolate + NADP+ <=> Delta1-Piperideine-2-carboxylate + NADPH + H+ (R02203, EC 1.5.1.1). Catalysed by 1-piperideine-2-carboxylate/1-pyrroline-2-carboxylate reductase [NAD(P)H]: DM194_22605.
L-Pipecolate => (S)-2,3,4,5-Tetrahydropyridine-2-carboxylate. (S)-2,3,4,5-Tetrahydropyridine-2-carboxylate <=> L-Pipecolate (R08414). Catalysed by L-pipecolate oxidase: DM194_00910.
L-2-Aminoadipate 6-semialdehyde <=> L-2-Aminoadipate (R13037). Catalysed by L-aminoadipate-semialdehyde dehydrogenase: DM194_18430.
2-Oxoadipate => (R)-2-Hydroxyglutarate. 2-Oxoadipate + Oxygen <=> (R)-2-Hydroxyglutarate + CO2 (R13011, EC 1.13.11.93). Catalysed by 2-oxoadipate dioxygenase/decarboxylase: DM194_00920.
[Dihydrolipoyllysine-residue succinyltransferase] S-glutaryldihydrolipoyllysine => Glutaryl-CoA. Glutaryl-CoA + Enzyme N6-(dihydrolipoyl)lysine <=> CoA + [Dihydrolipoyllysine-residue succinyltransferase] S-glutaryldihydrolipoyllysine (R02571, EC 2.3.1.61). Catalysed by 2-oxoglutarate dehydrogenase E2 component (dihydrolipoamide succinyltransferase): DM194_00565.
Enzyme N6-(dihydrolipoyl)lysine => Enzyme N6-(lipoyl)lysine. Enzyme N6-(dihydrolipoyl)lysine + NAD+ <=> Enzyme N6-(lipoyl)lysine + NADH + H+ (R07618, EC 1.8.1.4). Catalysed by dihydrolipoyl dehydrogenase: DM194_09810, lpdA (DM194_04700).
L-Lysine <=> (3S)-3,6-Diaminohexanoate (R00461, EC 5.4.3.2). Catalysed by lysine 2,3-aminomutase: DM194_00035.
Acetoacetate + Butanoyl-CoA => Acetoacetyl-CoA. Butanoyl-CoA + Acetoacetate <=> Butanoic acid + Acetoacetyl-CoA (R01365, EC 2.8.3.9). Catalysed by acetate CoA/acetoacetate CoA-transferase alpha subunit: DM194_23910; acetate CoA/acetoacetate CoA-transferase beta subunit: DM194_23915.
D-Lysine <=> 6-Amino-2-oxohexanoate. D-Lysine + 2-Oxo acid <=> 6-Amino-2-oxohexanoate + D-Amino acid (R02851, EC 2.6.1.21). Catalysed by D-alanine transaminase: DM194_20640.
Delta1-Piperideine-2-carboxylate => L-Pipecolate. L-Pipecolate + NAD+ <=> Delta1-Piperideine-2-carboxylate + NADH + H+ (R02201, EC 1.5.1.1). Catalysed by 1-piperideine-2-carboxylate/1-pyrroline-2-carboxylate reductase [NAD(P)H]: DM194_22605.

This pathway is Lysine degradation - Azospirillum ramasamyi.
KEGG pathway azm00310
Class: Metabolism > Amino acid metabolism
